A KEGG organism pathway
Organism: Hipposideros armiger (great roundleaf bat) (Eukaryotes > Animals > Mammals > Chiroptera)
Genes are placed on KEGG's reference pathway by orthology. The organism may not use every step.

## Interactions and regulation (reference wiring, genes placed by orthology)
- LAMA2/LAMA1 binds DAG1.
- DAG1 binds DAG1.
- DAG1 binds the complex of SGCD + SGCG/SGCZ + SGCB + SGCA/SGCE.
- The complex of ITGA1 group (ITGA1, ITGA2, ITGA2B, ITGA3, ITGA4, ITGA5, ITGA6, ITGA7, ITGA8, ITGA9, ITGA10, ITGA11, ITGAV) + ITGB1 group (ITGB1, ITGB3, ITGB4, ITGB5, ITGB6, ITGB7, ITGB8) binds ACTB/ACTG1.
- SSPN binds the complex of SGCD + SGCG/SGCZ + SGCB + SGCA/SGCE.
- CAV3 binds NOS1.
- NOS1 binds the complex of SNTA1/SNTB2/SNTB1 + DTNA.
- ADRB1 activates 109380071 [GNAS]/109380072 [GNAS].
- 109380071 [GNAS]/109380072 [GNAS] activates ADCY1 group (ADCY1, ADCY2, ADCY3, ADCY4, ADCY5, ADCY6, ADCY7, ADCY8, ADCY9).
- ADCY1 group activates 3',5'-Cyclic AMP.
- 3',5'-Cyclic AMP activates PRKACB/PRKACA.
- PRKACB/PRKACA activates CACNA1C group (CACNA1C, CACNA1D, CACNA1F, CACNA1S, CACNB1, CACNB2, CACNB3, CACNB4, CACNA2D1, CACNA2D2, CACNA2D4, CACNG1, CACNG2, CACNG3, CACNG4, CACNG5, CACNG6, CACNG7, CACNG8, 109389079 [CACNA2D3]) and 109373962 [RYR2]/109377479 [RYR2] by phosphorylation.
- PRKACB/PRKACA inhibits PLN by phosphorylation.
- PLN inhibits ATP2A1/ATP2A2/ATP2A3.
- TNNC1 binds TNNI3 and TNNT2.
- TNNT2 binds TNNI3 and TPM1 group (TPM1, TPM2, TPM3, TPM4).
- TNNI3 binds ACTC1.
- ACTC1 binds TPM1 group and 109393614 [MYH6_7].
- 109393614 [MYH6_7] binds MYL3 and 109386121 [MYL2]/109386122 [MYL2].
- MYBPC3 binds 109393614 [MYH6_7].

## Genes
- TNF (109373073): tumor necrosis factor isoform X1 [K03156]
- ADRB1 (109392029): beta-1 adrenergic receptor [K04141]
- PRKACB (109385440): cAMP-dependent protein kinase catalytic subunit beta isoform X1 [K04345; EC 2.7.11.11]
- PRKACA (109394225): cAMP-dependent protein kinase catalytic subunit alpha isoform X1 [K04345; EC 2.7.11.11]
- 109380071: guanine nucleotide-binding protein G(s) subunit alpha isoforms XLas isoform X1 [K04632]
- 109380072: neuroendocrine secretory protein 55 [K04632]
- CACNA1C (109388950): voltage-dependent L-type calcium channel subunit alpha-1C isoform X1 [K04850]
- CACNA1D (109395944): voltage-dependent L-type calcium channel subunit alpha-1D isoform X1 [K04851]
- CACNA1F (109374806): voltage-dependent L-type calcium channel subunit alpha-1F isoform X1 [K04853]
- CACNA1S (109380439): voltage-dependent L-type calcium channel subunit alpha-1S [K04857]
- CACNA2D1 (109392343): voltage-dependent calcium channel subunit alpha-2/delta-1 isoform X1 [K04858]
- CACNA2D2 (109377855): voltage-dependent calcium channel subunit alpha-2/delta-2 isoform X1 [K04859]
- 109389079: voltage-dependent calcium channel alpha-2/delta-3 [K04860]
- CACNA2D4 (109388949): voltage-dependent calcium channel subunit alpha-2/delta-4 [K04861]
- CACNB1 (109380817): voltage-dependent L-type calcium channel subunit beta-1 isoform X1 [K04862]
- CACNB2 (109393559): voltage-dependent L-type calcium channel subunit beta-2 isoform X1 [K04863]
- CACNB3 (109393268): voltage-dependent L-type calcium channel subunit beta-3 isoform X1 [K04864]
- CACNB4 (109384861): voltage-dependent L-type calcium channel subunit beta-4 [K04865]
- CACNG1 (109380246): voltage-dependent calcium channel gamma-1 subunit [K04866]
- CACNG2 (109372383): voltage-dependent calcium channel gamma-2 subunit [K04867]
- CACNG3 (109386602): voltage-dependent calcium channel gamma-3 subunit isoform X1 [K04868]
- CACNG4 (109380245): voltage-dependent calcium channel gamma-4 subunit [K04869]
- CACNG5 (109380255): voltage-dependent calcium channel gamma-5 subunit [K04870]
- CACNG6 (109372507): voltage-dependent calcium channel gamma-6 subunit [K04871]
- CACNG7 (109372508): voltage-dependent calcium channel gamma-7 subunit [K04872]
- CACNG8 (109372469): voltage-dependent calcium channel gamma-8 subunit [K04873]
- 109373962: ryanodine receptor 2 [K04962]
- 109377479: ryanodine receptor 2 [K04962]
- IGF1 (109387785): insulin-like growth factor I isoform X1 [K05459]
- LAMA2 (109375466): laminin, alpha 1/2 [K05637]
- LAMA1 (109377451): laminin subunit alpha-1 [K05637]
- ACTB (109380220): actin, cytoplasmic 1 [K05692]
- ACTG1 (109393048): actin, cytoplasmic 2 [K05692]
- ITGB1 (109388160): integrin beta-1 isoform X1 [K05719]
- SLC8A2 (109372224): sodium/calcium exchanger 2 isoform X1 [K05849]
- SLC8A3 (109382076): sodium/calcium exchanger 3 isoform X1 [K05849]
- SLC8A1 (109385540): sodium/calcium exchanger 1 isoform X1 [K05849]
- PLN (109374595): cardiac phospholamban [K05852]
- ATP2A1 (109385859): sarcoplasmic/endoplasmic reticulum calcium ATPase 1 isoform X1 [K05853; EC 7.2.2.10]
- ATP2A2 (109386055): sarcoplasmic/endoplasmic reticulum calcium ATPase 2 [K05853; EC 7.2.2.10]
- ATP2A3 (109391912): sarcoplasmic/endoplasmic reticulum calcium ATPase 3 isoform X1 [K05853; EC 7.2.2.10]
- TNNC1 (109373868): troponin C, slow skeletal and cardiac muscles [K05865]
- DAG1 (109376050): dystroglycan [K06265]
- ITGA2B (109394948): integrin alpha-IIb [K06476]
- ITGA1 (109382143): integrin alpha-1 [K06480]
- ITGA2 (109382125): integrin alpha-2 [K06481]
- ITGA3 (109380829): integrin alpha-3 isoform X1 [K06482]
- ITGA4 (109392600): integrin alpha-4 [K06483]
- ITGA5 (109391860): integrin alpha-5 [K06484]
- ITGA6 (109390397): integrin alpha-6 isoform X1 [K06485]
- ITGAV (109372713): integrin alpha-V isoform X1 [K06487]
- ITGB3 (109380323): integrin beta-3 [K06493]
- ITGB4 (109383761): integrin beta-4 isoform X1 [K06525]
- ITGA7 (109396843): LOW QUALITY PROTEIN: integrin alpha-7 [K06583]
- ITGA8 (109374603): integrin alpha-8 [K06584]
- ITGA9 (109385214): integrin alpha-9 [K06585]
- ITGA10 (109373692): integrin alpha-10 isoform X1 [K06586]
- ITGA11 (109385221): integrin alpha-11 [K06587]
- ITGB5 (109387967): integrin beta-5 isoform X1 [K06588]
- ITGB6 (109379873): integrin beta-6 isoform X1 [K06589]
- ITGB7 (109391828): integrin beta-7 isoform X1 [K06590]
- ITGB8 (109386990): integrin beta-8 isoform X1 [K06591]
- DES (109380576): desmin [K07610]
- ADCY1 (109373011): adenylate cyclase type 1 [K08041; EC 4.6.1.1]
- ADCY2 (109375976): adenylate cyclase type 2 [K08042; EC 4.6.1.1]
- ADCY3 (109385186): adenylate cyclase type 3 isoform X1 [K08043; EC 4.6.1.1]
- ADCY4 (109393593): adenylate cyclase type 4 [K08044; EC 4.6.1.1]
- ADCY5 (109387200): adenylate cyclase type 5 [K08045; EC 4.6.1.1]
- ADCY6 (109393238): adenylate cyclase type 6 isoform X1 [K08046; EC 4.6.1.1]
- ADCY7 (109383261): adenylate cyclase type 7 isoform X1 [K08047; EC 4.6.1.1]
- ADCY8 (109372359): adenylate cyclase type 8 [K08048; EC 4.6.1.1]
- ADCY9 (109392133): adenylate cyclase type 9 [K08049; EC 4.6.1.1]
- TPM3 (109373515): tropomyosin alpha-3 chain isoform X1 [K09290]
- AGT (109395080): angiotensinogen [K09821]
- 109386121: myosin regulatory light chain 2 [K10351]
- 109386122: myosin regulatory light chain 2 [K10351]
- TPM1 (109387094): tropomyosin alpha-1 chain isoform X1 [K10373]
- TPM2 (109393735): tropomyosin 2 [K10374]
- TPM4 (109382489): tropomyosin 4 [K10375]
- TNNI3 (109373796): troponin I, cardiac muscle isoform X1 [K12044]
- TNNT2 (109380517): troponin T, cardiac muscle [K12045]
- ACTC1 (109386250): actin, alpha cardiac muscle [K12314]
- SGCD (109388913): delta-sarcoglycan [K12563]
- SGCG (109387501): gamma-sarcoglycan [K12564]
- SGCA (109380838): alpha-sarcoglycan [K12565]
- SGCB (109373369): beta-sarcoglycan [K12566]
- TTN (109388924): titin [K12567; EC 2.7.11.1]
- MYBPC3 (109390178): myosin-binding protein C, cardiac-type [K12568]
- EMD (109377339): emerin [K12569]
- LMNA (109393421): lamin A/C [K12641]
- MYL3 (109375284): myosin light chain 3 [K12749]
- CAV3 (109387266): caveolin-3 [K12959]
- NOS1 (109382238): nitric oxide synthase, brain [K13240; EC 1.14.13.39]
- TGFB1 (109376590): transforming growth factor beta-1 [K13375]
- TGFB2 (109381205): transforming growth factor beta-2 isoform X1 [K13376]
- TGFB3 (109381619): transforming growth factor beta-3 isoform X1 [K13377]
- 109393614: myosin-6-like [K17751]
- SSPN (109372320): sarcospan [K22194]
- SNTA1 (109377240): alpha-syntrophin [K24063]
- SNTB2 (109388764): beta-syntrophin [K24064]
- SNTB1 (109395085): beta-syntrophin [K24064]
- DTNA (109387896): dystrobrevin alpha [K26998]
- SGCE (109371952): epsilon-sarcoglycan [K27061]
- SGCZ (109387233): zeta-sarcoglycan [K27062]

The pathway described above: Dilated cardiomyopathy - Hipposideros armiger (great roundleaf bat)
KEGG pathway hai05414
Class: Human Diseases > Cardiovascular disease

Dilated cardiomyopathy (DCM) is a heart muscle disease characterised by dilation and impaired contraction of the left or both ventricles that results in progressive heart failure and sudden cardiac death from ventricular arrhythmia. Genetically inherited forms of DCM ("familial" DCM) have been identified in 25-35% of patients presenting with this disease, and the inherited gene defects are an important cause of "familial" DCM. The pathophysiology may be separated into two categories: defects in force generation and defects in force transmission. In cases where an underlying pathology cannot be identified, the patient is diagnosed with an "idiopathic" DCM. Current hypotheses regarding causes of "idiopathic" DCM focus on myocarditis induced by enterovirus and subsequent autoimmune myocardium impairments. Antibodies to the beta1-adrenergic receptor (beta1AR), which are detected in a substantial number of patients with "idiopathic" DCM, may increase the concentration of intracellular cAMP and intracellular Ca2+, a condition often leading to a transient hyper-performance of the heart followed by depressed heart function and heart failure.
